External stimuli response > light > UV-A/blue light > phototropin-mediated photoperception
Capsicum annuum, MapMan bin assignment (PLAZA 5.0)

Identifier: 26.1.2.2
Parent bin: External stimuli response > light > UV-A/blue light
Child terms with annotated genes: External stimuli response > light > UV-A/blue light > phototropin-mediated photoperception > phototropin photoreceptor (2); External stimuli response > light > UV-A/blue light > phototropin-mediated photoperception > regulator kinase (BLUS) (1); External stimuli response > light > UV-A/blue light > phototropin-mediated photoperception > phototropin signalling factor (PKS) (4); External stimuli response > light > UV-A/blue light > phototropin-mediated photoperception > phototropin signalling factor (RPT2) (1)

External stimuli response > light > UV-A/blue light > phototropin-mediated photoperception > phototropin photoreceptor (2):
CAN.G134.159 CAN.G84.15

External stimuli response > light > UV-A/blue light > phototropin-mediated photoperception > regulator kinase (BLUS) (1):
- CAN.G1867.4

External stimuli response > light > UV-A/blue light > phototropin-mediated photoperception > phototropin signalling factor (PKS) (4):
CAN.G128.129 CAN.G58.27 CAN.G628.23 CAN.G837.8

External stimuli response > light > UV-A/blue light > phototropin-mediated photoperception > phototropin signalling factor (RPT2) (1):
- CAN.G123.1
